Lipid metabolism > lipid degradation > triacylglycerol lipase activities > diacyl-/triacylglycerol lipase activities > lipase (Patatin/SDP)
Helianthus annuus, MapMan bin assignment (PLAZA 5.0)

Identifier: 5.7.1.2.1
Parent bin: Lipid metabolism > lipid degradation > triacylglycerol lipase activities > diacyl-/triacylglycerol lipase activities

Genes assigned to this bin (3):
- HanXRQChr01g0008241
- HanXRQChr06g0176801
- HanXRQChr13g0395891
